676725834 targets
Sisymbrium irio, PlantRegMap

Method: promoter scan with the factor's binding motif, no further support

Genes with the motif in their promoter (706):
676759992, 676712844, 676735676, 676698028, 676793610, 676710624, 676743616, 676732342, 676699990, 676771262, 676759758, 676708172, 676777978, 676734860, 676769704, 676743700, 676734196, 676787716, 676726308, 676755416, 676723622, 676769570, 676786874, 676746602, 676779362,
676770636, 676703792, 676778706, 676771044, 676750784, 676765072, 676770338, 676711900, 676719218, 676761818, 676756598, 676753206, 676733276, 676756772, 676794554, 676705766, 676736888, 676741986, 676697112, 676771882, 676786580, 676768080, 676740558, 676716104, 676753494,
676744134, 676769182, 676793790, 676751212, 676703028, 676781752, 676752914, 676703510, 676780112, 676706150, 676782376, 676733256, 676735976, 676763380, 676789246, 676702238, 676791990, 676743728, 676749318, 676715054, 676715954, 676788462, 676740756, 676749520, 676733468,
676705526, 676708984, 676788398, 676791898, 676771674, 676772750, 676705492, 676706342, 676791030, 676737208, 676790592, 676755278, 676741854, 676761862, 676740358, 676704830, 676716626, 676747510, 676749846, 676756114, 676714704, 676779672, 676713676, 676712738, 676794934,
676744216, 676751532, 676772512, 676726556, 676747328, 676769188, 676777158, 676739810, 676794968, 676740774, 676707340, 676760946, 676702652, 676755764, 676757966, 676778936, 676741266, 676750848, 676709320, 676725270, 676696418, 676757768, 676735026, 676726306, 676738052,
676725604, 676789556, 676753208, 676737038, 676704034, 676718360, 676726152, 676737120, 676700538, 676711316, 676715488, 676718714, 676790630, 676755770, 676759424, 676777766, 676712424, 676749146, 676769498, 676703416, 676790386, 676716112, 676771236, 676793608, 676745482,
676778190, 676757812, 676792288, 676762378, 676778486, 676781724, 676760436, 676710692, 676781922, 676770434, 676744486, 676697426, 676766582, 676710394, 676715504, 676699368, 676748898, 676741030, 676760324, 676717256, 676759176, 676739354, 676767596, 676788380, 676730228,
676787102, 676730178, 676716332, 676711038, 676772968, 676777062, 676761304, 676763570, 676760064, 676768674, 676752778, 676704808, 676728868, 676702522, 676751476, 676717568, 676776262, 676744954, 676708740, 676767436, 676730166, 676783910, 676720978, 676771354, 676753110,
676750208, 676718516, 676754096, 676724430, 676790474, 676782124, 676728182, 676736020, 676741016, 676761582, 676698612, 676717660, 676771628, 676794078, 676790100, 676788984, 676724972, 676777810, 676702440, 676783002, 676794764, 676776504, 676751012, 676698954, 676730032,
676765930, 676754230, 676707784, 676792716, 676732904, 676785866, 676763270, 676704926, 676739996, 676793556, 676725746, 676770806, 676753684, 676729794, 676776368, 676776094, 676791046, 676731504, 676710956, 676728402, 676707518, 676745986, 676736008, 676696984, 676755826,
676783952, 676715968, 676700906, 676704970, 676700366, 676774176, 676735982, 676727768, 676710318, 676758370, 676720290, 676718882, 676751442, 676745162, 676729982, 676788446, 676718678, 676713172, 676770474, 676746134, 676722300, 676731044, 676749750, 676764986, 676794076,
676742892, 676769010, 676720972, 676701294, 676737042, 676754842, 676703998, 676751646, 676739476, 676791708, 676781134, 676747896, 676740362, 676779430, 676703254, 676743462, 676705084, 676790442, 676755948, 676735258, 676736396, 676760984, 676788578, 676702076, 676709452,
676766538, 676764530, 676734566, 676776204, 676741504, 676772694, 676786918, 676706092, 676751966, 676722254, 676755512, 676790868, 676728924, 676711580, 676788132, 676749122, 676785190, 676699458, 676749836, 676720426, 676704858, 676737512, 676736248, 676706890, 676788512,
676779598, 676760240, 676793912, 676730272, 676734062, 676709822, 676750786, 676740310, 676767100, 676716742, 676702256, 676755578, 676755018, 676729918, 676740832, 676703632, 676757006, 676720656, 676769456, 676785152, 676771556, 676773786, 676738920, 676779644, 676733874,
676704856, 676772876, 676736014, 676747728, 676783962, 676753818, 676755618, 676705622, 676709434, 676714640, 676720124, 676787898, 676785806, 676785868, 676793554, 676749066, 676782128, 676778024, 676756912, 676716674, 676749796, 676717912, 676712052, 676768414, 676787520,
676768630, 676747446, 676740360, 676746586, 676722938, 676713254, 676790898, 676719880, 676789170, 676789676, 676747184, 676730242, 676782950, 676706258, 676772508, 676780916, 676739202, 676712320, 676789638, 676770476, 676747206, 676768072, 676706938, 676791240, 676727650,
676769544, 676715546, 676785836, 676763442, 676699542, 676700508, 676793222, 676710958, 676728734, 676762864, 676777018, 676785574, 676705646, 676771630, 676715000, 676751692, 676793240, 676748538, 676760318, 676747470, 676785458, 676731470, 676718174, 676746934, 676758676,
676792990, 676754314, 676750664, 676758256, 676705934, 676719812, 676782040, 676757376, 676784540, 676777280, 676772342, 676765442, 676700562, 676734814, 676746404, 676696836, 676704996, 676783294, 676748684, 676729910, 676760504, 676760724, 676704486, 676771468, 676768024,
676770140, 676706120, 676763728, 676761302, 676778474, 676791654, 676779446, 676746688, 676732420, 676753822, 676771702, 676721238, 676714262, 676725682, 676697966, 676711666, 676778210, 676779458, 676775548, 676778798, 676770388, 676724056, 676724556, 676791818, 676766496,
676725510, 676701364, 676744794, 676775040, 676763220, 676745114, 676751312, 676747412, 676739624, 676749738, 676779166, 676744434, 676786046, 676729232, 676772502, 676755304, 676718404, 676720456, 676728964, 676747588, 676724124, 676723430, 676775708, 676752140, 676726774,
676713232, 676750980, 676750660, 676776578, 676773838, 676772780, 676721512, 676752784, 676791710, 676784008, 676706912, 676794854, 676762818, 676765322, 676750750, 676740754, 676739394, 676712004, 676739100, 676788388, 676776470, 676762422, 676706056, 676754864, 676792042,
676785620, 676738626, 676737560, 676762214, 676750524, 676788352, 676753906, 676717974, 676717114, 676743012, 676719608, 676745282, 676718462, 676767136, 676723074, 676752572, 676761244, 676723920, 676767492, 676767494, 676769070, 676778854, 676702364, 676775962, 676712848,
676788292, 676708380, 676705288, 676786250, 676761934, 676750560, 676729876, 676782048, 676749958, 676774742, 676725188, 676779140, 676737006, 676788246, 676707266, 676751534, 676741188, 676737602, 676750538, 676714722, 676742526, 676780992, 676704488, 676702476, 676747114,
676743358, 676753608, 676793474, 676793366, 676716370, 676786916, 676767652, 676728504, 676726850, 676754828, 676770412, 676767260, 676771420, 676792212, 676757906, 676728588, 676762238, 676789504, 676711556, 676705616, 676772720, 676704590, 676729074, 676750558, 676733252,
676752994, 676699618, 676780048, 676794766, 676698148, 676763268, 676710400, 676714264, 676719710, 676789880, 676725090, 676753462, 676760208, 676725176, 676783216, 676700008, 676775494, 676714076, 676784762, 676735000, 676787720, 676699700, 676715032, 676705932, 676743270,
676775678, 676781168, 676704884, 676769106, 676764504, 676781952, 676779158, 676781164, 676754844, 676743156, 676780662, 676763144, 676724086, 676768090, 676715312, 676745530, 676712638, 676756710, 676791840, 676792482, 676711564, 676759012, 676779556, 676757490, 676729742,
676763862, 676769774, 676757268, 676702208, 676780090, 676740472, 676779460, 676727198, 676763304, 676761242, 676742138, 676725944, 676733746, 676706048, 676776468, 676703874, 676735988, 676756998, 676767098, 676722160, 676759578, 676724558, 676753884, 676724772, 676786872,
676783916, 676717768, 676707646, 676719648, 676698830, 676784154, 676761122, 676718464, 676707894, 676793218, 676769920, 676772410, 676742824, 676728850, 676723526, 676740312, 676779220, 676718528, 676780010, 676718322, 676779098, 676733598, 676717672, 676775760, 676741940,
676705042, 676775172, 676792570, 676793764, 676717258, 676794962
